L-tryptophan biosynthesis in Tetrapyrgos nigripes

Class: Amino-acid biosynthesis. Proteins placed by automatic annotation (unreviewed entries).

Sub-pathway: L-tryptophan from chorismate
Step 4 of 5: indole-3-glycerol-phosphate synthase (EC 4.1.1.48); phosphoribosylanthranilate isomerase (EC 5.3.1.24); anthranilate synthase (EC 4.1.3.27). Genes: D9758_008441 (A0A8H5FQF9)
  1-(2-carboxyphenylamino)-1-deoxy-D-ribulose 5-phosphate + H(+) = (1S,2R)-1-C-(indol-3-yl)glycerol 3-phosphate + CO2 + H2O [RHEA:23476]
  N-(5-phospho-beta-D-ribosyl)anthranilate = 1-(2-carboxyphenylamino)-1-deoxy-D-ribulose 5-phosphate [RHEA:21540]
  chorismate + L-glutamine = anthranilate + pyruvate + L-glutamate + H(+) [RHEA:21732]
Step 4 of 5: indole-3-glycerol-phosphate synthase (EC 4.1.1.48); anthranilate synthase (EC 4.1.3.27). Genes: D9758_004669 (A0A8H5H018)
  1-(2-carboxyphenylamino)-1-deoxy-D-ribulose 5-phosphate + H(+) = (1S,2R)-1-C-(indol-3-yl)glycerol 3-phosphate + CO2 + H2O [RHEA:23476]
  chorismate + L-glutamine = anthranilate + pyruvate + L-glutamate + H(+) [RHEA:21732]
Step 5 of 5: tryptophan synthase (EC 4.2.1.20). Genes: D9758_000730 (A0A8H5LY76)
  (1S,2R)-1-C-(indol-3-yl)glycerol 3-phosphate + L-serine = D-glyceraldehyde 3-phosphate + L-tryptophan + H2O [RHEA:10532]

Not placed at a step:
Other members. Genes: D9758_003179 (A0A8H5GIX7)
